Amino acid metabolism > biosynthesis > serine family > glycine
Vanilla planifolia, MapMan bin assignment (PLAZA 5.0)

Identifier: 4.1.4.3
Parent bin: Amino acid metabolism > biosynthesis > serine family
Child terms with annotated genes: Amino acid metabolism > biosynthesis > serine family > glycine > serine hydroxymethyltransferase (SHM) (2)

Amino acid metabolism > biosynthesis > serine family > glycine > serine hydroxymethyltransferase (SHM) (2):
HPP92_013746, HPP92_019386
